A KEGG organism pathway
Organism: Bradyrhizobium amphicarpaeae (Prokaryotes > Bacteria > Alphaproteobacteria > Bradyrhizobium)
Derived from the reference map by orthology, which does not show that the pathway is active here.

Reactions:
- epsilon-Caprolactone => 6-Hydroxyhexanoic acid. epsilon-Caprolactone + H2O <=> 6-Hydroxyhexanoic acid (R03751, EC 3.1.1.17). Catalysed by gluconolactonase: CIT40_08560, CIT40_08600, CIT40_23625, CIT40_24070, CIT40_25350.
- 5-Carboxy-2-pentenoyl-CoA => (3S)-3-Hydroxyadipyl-CoA. 5-Carboxy-2-pentenoyl-CoA + H2O <=> (3S)-3-Hydroxyadipyl-CoA (R06942, EC 4.2.1.17). Catalysed by enoyl-CoA hydratase: CIT40_09675; 3-hydroxyacyl-CoA dehydrogenase / enoyl-CoA hydratase / 3-hydroxybutyryl-CoA epimerase: CIT40_02195, CIT40_06620.
- (3S)-3-Hydroxyadipyl-CoA => 3-Oxoadipyl-CoA. (3S)-3-Hydroxyadipyl-CoA + NAD+ <=> 3-Oxoadipyl-CoA + NADH + H+ (R06941, EC 1.1.1.35). Catalysed by 3-hydroxyacyl-CoA dehydrogenase / enoyl-CoA hydratase / 3-hydroxybutyryl-CoA epimerase: CIT40_02195, CIT40_06620.
- Cyclohexyl isocyanide => N-Cyclohexylformamide. N-Cyclohexylformamide <=> Cyclohexyl isocyanide + H2O (R05771, EC 4.2.1.103). Catalysed by cyclohexyl-isocyanide hydratase: CIT40_14000, CIT40_18185.

The pathway described above: Caprolactam degradation - Bradyrhizobium amphicarpaeae
KEGG pathway brq00930
Class: Metabolism > Xenobiotics biodegradation and metabolism
